Methylglyoxal degradation in Pseudobdellovibrio exovorus JSS

Class: Secondary metabolite metabolism. Proteins placed by automatic annotation (unreviewed entries).

Sub-pathway: (R)-lactate from methylglyoxal
Step 1 of 2: lactoylglutathione lyase (EC 4.4.1.5). Genes: A11Q_1683 (M4VRT5)
  (R)-S-lactoylglutathione = methylglyoxal + glutathione [RHEA:19069]
Step 2 of 2: hydroxyacylglutathione hydrolase (EC 3.1.2.6). Genes: gloB (A11Q_1232, M4V8B0)
  an S-(2-hydroxyacyl)glutathione + H2O = a 2-hydroxy carboxylate + glutathione + H(+) [RHEA:21864]
